One subsystem of EMBL GEMs Pseudothermotoga lettingae TMO, a genome-scale metabolic model of Pseudothermotoga lettingae TMO: 5 reactions and 10 genes.
The model file names no subsystems; reactions are grouped by the subsystem or pathway that their identifiers have in BiGG, VMH, KEGG or MetaCyc, so a group may be only a fragment of its pathway.

1. Quinon:iron(III) oxidoreductase
   2 Fe3+ [extracellular space] + Ubiquinol [cytosol] → 2 Fe2+ [extracellular space] + 2 H+ [extracellular space] + Ubiquinone [cytosol]

2. NADH dehydrogenase
   3 H+ [cytosol] + NADH [cytosol] + Ubiquinone [cytosol] → NAD+ [cytosol] + 2 H+ [extracellular space] + Ubiquinol [cytosol]
   Genes: WP_012003383.1 or WP_012003550.1 or WP_012003552.1 or WP_012003554.1 or WP_012004081.1

3. Ferredoxin NADH linked hydrogenase
   3 H+ + NADH + Ferredoxin (reduced form 4:2) → 2 H2 + NAD+ + Ferredoxin (oxidized form 4:2)  (cytosol)
   Genes: WP_012002999.1 and WP_012003000.1 and WP_012003001.1

4. Ferredoxin NADPH linked hydrogenase
   2 H2 + NADP+ + Ferredoxin (oxidized form 4:2) ⇌ 3 H+ + NADPH + Ferredoxin (reduced form 4:2)  (cytosol)

5. NAD:FAD oxidoreductase
   FADH2 + 2 NAD+ + Ferredoxin (reduced form 4:2) ⇌ FAD + 2 NADH + Ferredoxin (oxidized form 4:2)  (cytosol)
   Genes: WP_012003722.1 and WP_012003863.1

Genes: WP_012002999.1, WP_012003000.1, WP_012003001.1, WP_012003722.1, WP_012003863.1, WP_012003383.1, WP_012003550.1, WP_012003552.1, WP_012003554.1, WP_012004081.1

Subsystem: Energy Metabolism